Sulfur metabolism in Pteropus vampyrus

Class: Energy metabolism. Proteins placed by automatic annotation (unreviewed entries).

Member: sulfite oxidase (EC 1.8.3.1). Genes: SUOX (A0A6P3RAC4)
  sulfite + O2 + H2O = sulfate + H2O2 [RHEA:24600]
